A KEGG organism pathway
Organism: Celeribacter marinus (Prokaryotes > Bacteria > Alphaproteobacteria > Celeribacter)
Derived from the reference map by orthology, which does not show that the pathway is active here.

Reaction sequence 1 (genes listed for only part of it):
1) D-Erythrose 4-phosphate <=> 4-Phospho-D-erythronate. Reaction R01825. No gene is listed for this step.
2) 4-Phospho-D-erythronate <=> 2-Oxo-3-hydroxy-4-phosphobutanoate. Reaction R04210. No gene is listed for this step.
3) 2-Oxo-3-hydroxy-4-phosphobutanoate <=> O-Phospho-4-hydroxy-L-threonine. O-Phospho-4-hydroxy-L-threonine + 2-Oxoglutarate <=> 2-Oxo-3-hydroxy-4-phosphobutanoate + L-Glutamate (R05085, EC 2.6.1.52). Catalysed by phosphoserine aminotransferase: IMCC12053_1654.
4) O-Phospho-4-hydroxy-L-threonine => 2-Amino-3-oxo-4-phosphonooxybutyrate. O-Phospho-4-hydroxy-L-threonine + NAD+ <=> 2-Amino-3-oxo-4-phosphonooxybutyrate + NADH + H+ (R05681, EC 1.1.1.262). Catalysed by 4-hydroxythreonine-4-phosphate dehydrogenase: IMCC12053_309.
5) 2-Amino-3-oxo-4-phosphonooxybutyrate => 3-Amino-2-oxopropyl phosphate. 2-Amino-3-oxo-4-phosphonooxybutyrate <=> 3-Amino-2-oxopropyl phosphate + CO2 (R07406, EC 1.1.1.262). Catalysed by 4-hydroxythreonine-4-phosphate dehydrogenase: IMCC12053_309.
6) 3-Amino-2-oxopropyl phosphate => Pyridoxine phosphate. 3-Amino-2-oxopropyl phosphate + 1-Deoxy-D-xylulose 5-phosphate <=> Pyridoxine phosphate + Orthophosphate + 2 H2O (R05838, EC 2.6.99.2). Catalysed by pyridoxine 5-phosphate synthase: IMCC12053_1525.
7) Pyridoxine phosphate => Pyridoxal phosphate. Pyridoxine phosphate + Oxygen <=> Hydrogen peroxide + Pyridoxal phosphate (R00278, EC 1.4.3.5). Catalysed by pyridoxamine 5'-phosphate oxidase: IMCC12053_2143, IMCC12053_779.

Further reactions:
O-Phospho-4-hydroxy-L-threonine => 4-Hydroxy-L-threonine. O-Phospho-4-hydroxy-L-threonine + H2O <=> 4-Hydroxy-L-threonine + Orthophosphate (R05086, EC 4.2.3.1). Catalysed by threonine synthase: IMCC12053_2669.
Pyridoxine <=> Pyridoxal. Pyridoxine + Oxygen <=> Pyridoxal + Hydrogen peroxide (R01711, EC 1.4.3.5). Catalysed by pyridoxamine 5'-phosphate oxidase: IMCC12053_2143, IMCC12053_779.
Pyridoxamine phosphate => Pyridoxal phosphate. Pyridoxamine phosphate + H2O + Oxygen <=> Pyridoxal phosphate + Ammonia + Hydrogen peroxide (R00277, EC 1.4.3.5). Catalysed by pyridoxamine 5'-phosphate oxidase: IMCC12053_2143, IMCC12053_779.
Pyridoxamine <=> Pyridoxal. Pyridoxamine + H2O + Oxygen <=> Pyridoxal + Ammonia + Hydrogen peroxide (R01710, EC 1.4.3.5). Catalysed by pyridoxamine 5'-phosphate oxidase: IMCC12053_2143, IMCC12053_779.

The pathway described above: Vitamin B6 metabolism - Celeribacter marinus
KEGG pathway cmar00750
Class: Metabolism > Metabolism of cofactors and vitamins
